Organism: Pipra filicauda. Proteins placed by automatic annotation (unreviewed entries).

Member: glycerone-phosphate O-acyltransferase (EC 2.3.1.42). Genes: GNPAT (A0A6J2GNZ0)
  dihydroxyacetone phosphate + hexadecanoyl-CoA = 1-hexadecanoylglycerone 3-phosphate + CoA [RHEA:40715]
  dihydroxyacetone phosphate + an acyl-CoA = a 1-acylglycerone 3-phosphate + CoA [RHEA:17657]

Pathway: glycerophospholipid metabolism (membrane lipid metabolism) in Pipra filicauda.
